Pathway: Taurine and hypotaurine metabolism - Panthera leo (lion)
KEGG pathway plez00430
Organism: Panthera leo (lion) (Eukaryotes > Animals > Mammals > Carnivora)
Genes are placed on KEGG's reference pathway by orthology. The organism may not use every step.
Class: Metabolism > Metabolism of other amino acids

[Reactions]
* L-Cysteine => 3-Sulfino-L-alanine. L-Cysteine + Oxygen <=> 3-Sulfino-L-alanine (R00893, EC 1.13.11.20). Catalysed by cysteine dioxygenase: CDO1 (122216493).
* L-Cysteate => Taurine. L-Cysteate <=> Taurine + CO2 (R01682, EC 4.1.1.15). Catalysed by glutamate decarboxylase: 122203156, GAD2 (122225512), GAD1 (122227867).
* Taurine => 5-L-Glutamyl-taurine. (5-L-Glutamyl)-peptide + Taurine <=> Peptide + 5-L-Glutamyl-taurine (R01687, EC 2.3.2.2). Catalysed by gamma-glutamyltranspeptidase / glutathione hydrolase: GGT6 (122206358), GGT7 (122215633); gamma-glutamyltranspeptidase / glutathione hydrolase / leukotriene-C4 hydrolase: GGT1 (122203480), GGT5 (122203949).
* Taurine => Taurocholate. Choloyl-CoA + Taurine <=> CoA + Taurocholate (R03720, EC 2.3.1.65). Catalysed by bile acid-CoA:amino acid N-acyltransferase: 122205433, BAAT (122205434).
* 3-Sulfino-L-alanine => Hypotaurine. 3-Sulfino-L-alanine <=> Hypotaurine + CO2 (R02466, EC 4.1.1.15). Catalysed by glutamate decarboxylase: 122203156, GAD2, GAD1.
* Hypotaurine => Taurine. Hypotaurine + NADPH + H+ + Oxygen <=> Taurine + NADP+ + H2O (R12959, EC 1.8.1.-). Catalysed by dimethylaniline monooxygenase (N-oxide forming) / hypotaurine monooxygenase: 122211553, 122211663, FMO3 (122211838), FMO2 (122212071), FMO4 (122212203), FMO1 (122212243), FMO5 (122228577).
* Cysteamine => Hypotaurine. Cysteamine + Oxygen <=> Hypotaurine (R02467, EC 1.13.11.19). Catalysed by cysteamine dioxygenase: ADO (122201910).
